Pathway: Teichoic acid biosynthesis - Candidatus Desulfobacillus denitrificans
KEGG pathway ddz00552
Organism: Candidatus Desulfobacillus denitrificans (Prokaryotes > Bacteria > Betaproteobacteria > Desulfobacillus)
Projected from a reference pathway through KEGG orthologs, so not all of it need apply to this organism.
Class: Metabolism > Glycan biosynthesis and metabolism

Reactions:
- di-trans,poly-cis-Undecaprenyl diphosphate => di-trans,poly-cis-Undecaprenyl phosphate. di-trans,poly-cis-Undecaprenyl diphosphate + H2O <=> di-trans,poly-cis-Undecaprenyl phosphate + Orthophosphate (R05627, EC 3.6.1.27). Catalysed by undecaprenyl-diphosphatase: DSYM_28900.
